Organism: Capsicum annuum
Source: MapMan bin assignment (PLAZA 5.0)

Genes assigned to this bin (2):
- CAN.G676.8
- CAN.G410.18

MapMan bin: Lipid metabolism > lipid degradation > glycerol metabolism > NAD-dependent glycerol-3-phosphate dehydrogenase
Identifier: 5.7.4.3
Parent bin: Lipid metabolism > lipid degradation > glycerol metabolism
